Organism: Geminicoccaceae bacterium SCSIO 64248, genome GCA_029814805.1 (Alphaproteobacteria); 33 of 33 orthologous groups of one pathway present.

- RplA, Ribosomal protein L1 (COG0081): P4R82_01335 (WGF88599.1, 231 aa)
- RplB, Ribosomal protein L2 (COG0090): P4R82_01400 (WGF88611.1, 281 aa)
- RplC, Ribosomal protein L3 (COG0087): P4R82_01385 (WGF88608.1, 234 aa)
- RplD, Ribosomal protein L4 (COG0088): P4R82_01390 (WGF88609.1, 206 aa)
- RplE, Ribosomal protein L5 (COG0094): P4R82_01445 (WGF88620.1, 179 aa)
- RplF, Ribosomal protein L6P/L9E (COG0097): P4R82_01460 (WGF88623.1, 177 aa)
- RplI, Ribosomal protein L9 (COG0359): P4R82_09050 (WGF90057.1, 195 aa)
- RplJ, Ribosomal protein L10 (COG0244): P4R82_01340 (WGF90713.1, 169 aa)
- RplK, Ribosomal protein L11 (COG0080): P4R82_01330 (WGF88598.1, 142 aa)
- RplL, Ribosomal protein L7/L12 (COG0222): P4R82_01345 (WGF88600.1, 126 aa)
- RplM, Ribosomal protein L13 (COG0102): P4R82_15820 (WGF86929.1, 158 aa)
- RplN, Ribosomal protein L14 (COG0093): P4R82_01435 (WGF88618.1, 122 aa)
- RplO, Ribosomal protein L15 (COG0200): P4R82_01480 (WGF88627.1, 158 aa)
- RplP, Ribosomal protein L16/L10AE (COG0197): P4R82_01420 (WGF88615.1, 142 aa)
- RplQ, Ribosomal protein L17 (COG0203): P4R82_01510 (WGF88633.1, 142 aa)
- RplR, Ribosomal protein L18 (COG0256): P4R82_01465 (WGF88624.1, 119 aa)
- RplS, Ribosomal protein L19 (COG0335): P4R82_16055 (WGF86974.1, 141 aa)
- RplT, Ribosomal protein L20 (COG0292): P4R82_02185 (WGF88760.1, 119 aa)
- RplU, Ribosomal protein L21 (COG0261): P4R82_15375 (WGF86844.1, 103 aa)
- RplV, Ribosomal protein L22 (COG0091): P4R82_01410 (WGF88613.1, 126 aa)
- RplW, Ribosomal protein L23 (COG0089): P4R82_01395 (WGF88610.1, 97 aa)
- RplX, Ribosomal protein L24 (COG0198): P4R82_01440 (WGF88619.1, 106 aa)
- RplY, Ribosomal protein L25 (general stress protein Ctc) (COG1825): P4R82_09745 (WGF90186.1, 224 aa)
- RpmA, Ribosomal protein L27 (COG0211): P4R82_15380 (WGF86845.1, 89 aa)
- RpmB, Ribosomal protein L28 (COG0227): P4R82_15670 (WGF86900.1, 100 aa)
- RpmC, Ribosomal protein L29 (COG0255): P4R82_01425 (WGF88616.1, 65 aa)
- RpmD, Ribosomal protein L30/L7E (COG1841): P4R82_01475 (WGF88626.1, 63 aa)
- RpmE, Ribosomal protein L31 (COG0254): P4R82_22335 (WGF88184.1, 74 aa)
- RpmF, Ribosomal protein L32 (COG0333): P4R82_11695 (WGF90547.1, 65 aa)
- RpmG, Ribosomal protein L33 (COG0267): P4R82_04715 (WGF89243.1, 55 aa)
- RpmH, Ribosomal protein L34 (COG0230): P4R82_07870 (WGF89836.1, 44 aa)
- RpmI, Ribosomal protein L35 (COG0291): P4R82_02180 (WGF90717.1, 66 aa)
- RpmJ, Ribosomal protein L36 (COG0257): P4R82_22330 (WGF88183.1, 41 aa)

Pathway or system: Ribosome 50S subunit.
